One subsystem of EMBL GEMs Oceanobacillus iheyensis HTE831, a genome-scale metabolic model of Oceanobacillus iheyensis HTE831: 29 reactions and 8 genes.
The model file names no subsystems; reactions are grouped by the subsystem or pathway that their identifiers have in BiGG, VMH, KEGG or MetaCyc, so a group may be only a fragment of its pathway.

1. Calcium / sodium antiporter (1:1)
   Calcium [cytosol] + Sodium [periplasm] <-> Sodium [cytosol] + Calcium [periplasm]
   Genes: WP_011064849.1

2. Chloride transport out via proton antiport (2:1) (periplasm)
   H+ [cytosol] + 2 Chloride [periplasm] -> 2 Chloride [cytosol] + H+ [periplasm]

3. Cuprous Oxidase (Cu+1), EC 1.16.3
   4 Cu+ + 4 H+ + O2 -> 4 Cu2+ + 2 H2O  (periplasm)
   Genes: WP_011065752.1

4. Copper transport in via permease (no H+)
   Cu2+ [periplasm] -> Cu2+ [cytosol]
   Genes: WP_011066818.1

5. Copper (Cu+2) ABC transporter (periplasm), EC 3.6.3.4
   ATP [cytosol] + Cu2+ [cytosol] + H2O [cytosol] -> ADP [cytosol] + H+ [cytosol] + Phosphate [cytosol] + Cu2+ [periplasm]
   Genes: WP_011064678.1

6. Glycosyl transferase
   Enterochelin + UDPglucose -> H+ + UDP + Enterobactin monoglycosylated  (cytosol)

7. Glycosyl transferase
   UDPglucose + Enterobactin monoglycosylated -> H+ + UDP + Salmochelin-S4  (cytosol)

8. FMNH2-dependent monooxygenase (methanesulfonate), EC 1.14.14.5
   Reduced FMN + Methanesulfonate + O2 -> Formaldehyde + FMN + H+ + H2O + Sulfite  (cytosol)
   Genes: WP_011067475.1

9. FMNH2-dependent monooxygenase (butanesulfonate), EC 1.14.14.5
   Butanesulfonate + Reduced FMN + O2 -> Butanal + FMN + H+ + H2O + Sulfite  (cytosol)
   Genes: WP_011067475.1

10. Iron (II) transport via ABC system (periplasm)
   ATP [cytosol] + H2O [cytosol] + Fe2+ [periplasm] -> ADP [cytosol] + Fe2+ [cytosol] + H+ [cytosol] + Phosphate [cytosol]
   Genes: WP_011067068.1

11. Iron (+2) transport in via permease (no H+)
   Fe2+ [periplasm] -> Fe2+ [cytosol]
   Genes: WP_011066818.1

12. Enterochelin transport (secretion periplasm)
   Enterochelin [periplasm] + H+ [periplasm] -> H+ [cytosol] + Enterochelin [extracellular space]

13. Ferroxidase, EC 1.16.3.1
   4 Fe2+ + 4 H+ + O2 -> 4 Fe3+ + 2 H2O  (periplasm)
   Genes: WP_011065752.1

14. Mercury (Hg+2) ABC transporter (periplasm)
   ATP [cytosol] + H2O [cytosol] + Hg2+ [cytosol] -> ADP [cytosol] + H+ [cytosol] + Phosphate [cytosol] + Hg2+ [periplasm]
   Genes: WP_011064678.1

15. Magnesium (Mg+2) ABC transporter (ubtake, periplasm), EC 3.6.3.2
   ATP [cytosol] + H2O [cytosol] + Magnesium [periplasm] -> ADP [cytosol] + H+ [cytosol] + Magnesium [cytosol] + Phosphate [cytosol]
   Genes: WP_011064492.1

16. Manganese transport in via permease (no H+)
   Mn2+ [periplasm] -> Mn2+ [cytosol]
   Genes: WP_011066818.1

17. Sodium transport out via proton antiport (cytoplasm to periplasm)
   Sodium [cytosol] + H+ [periplasm] -> H+ [cytosol] + Sodium [periplasm]
   Genes: WP_011067436.1

18. Ammonia reversible transport (periplasm)
   Ammonium [periplasm] <-> Ammonium [cytosol]
   Genes: none (spontaneous)

19. Nickle (Ni+2) ABC transporter (periplasm), EC 3.6.3.24
   ATP [cytosol] + H2O [cytosol] + Nickel [cytosol] -> ADP [cytosol] + H+ [cytosol] + Phosphate [cytosol] + Nickel [periplasm]
   Genes: WP_011064678.1

20. Nitrate transport in via nitrite antiport (periplasm)
   Nitrite [cytosol] + Nitrate [periplasm] -> Nitrate [cytosol] + Nitrite [periplasm]

21. O2 transport via diffusion (periplasm)
   O2 [periplasm] <-> O2 [cytosol]
   Genes: none (spontaneous)

22. Salmochelin S4 transport secretion periplasm
   H+ [periplasm] + Salmochelin-S4 [periplasm] -> H+ [cytosol] + Salmochelin-S4 [extracellular space]

23. Sulfate transport in via proton symport (periplasm to cytoplasm)
   H+ [periplasm] + Sulfate [periplasm] -> H+ [cytosol] + Sulfate [cytosol]

24. Cadmium (Cd+2) ABC transporter (periplasm), EC 3.6.3.46
   ATP [cytosol] + Cadmium [cytosol] + H2O [cytosol] -> ADP [cytosol] + H+ [cytosol] + Phosphate [cytosol] + Cadmium [periplasm]
   Genes: WP_011064678.1

25. Cadmium (+2) transport in via permease (no H+)
   Cadmium [periplasm] -> Cadmium [cytosol]
   Genes: WP_011066818.1

26. Cobalt (Co+2) ABC transporter (periplasm)
   ATP [cytosol] + Co2+ [cytosol] + H2O [cytosol] -> ADP [cytosol] + H+ [cytosol] + Phosphate [cytosol] + Co2+ [periplasm]
   Genes: WP_011064678.1

27. Cobalt transport in via permease (no H+)
   Co2+ [periplasm] -> Co2+ [cytosol]
   Genes: WP_011066818.1

28. Zinc (Zn+2) ABC transporter, efflux (periplasm), EC 3.6.3.5
   ATP [cytosol] + H2O [cytosol] + Zinc [cytosol] -> ADP [cytosol] + H+ [cytosol] + Phosphate [cytosol] + Zinc [periplasm]
   Genes: WP_011064678.1

29. Zinc transport in via permease (no H+)
   Zinc [periplasm] -> Zinc [cytosol]
   Genes: WP_011066818.1

Subsystem: Inorganic Ion Transport and Metabolism